unsaturated, even numbered fatty acid β-oxidation

Organism: Quercus lobata
Source: ValleyoakCyc enzyme list, placed on PMN pathways by enzyme name (computationally predicted pathway/genome database)

Identifier: PWY-5138
Synonyms: fatty acid β-oxidation IV (unsaturated, even number)
Pathway class: Fatty Acid Degradation
Evidence in the reference record: computational

Summary (from the reference record of this pathway):
Some of the most prevalent fatty acids in lipid storage tissues, such as linoleate and α-linolenate, contain cis-double bonds on even-numbered carbons. When such fatty acids are processed by the first enzyme of the core β-oxidation pathway, short-chain acyl-CoA oxidase (see fatty acid β-oxidation II (peroxisome)), they are converted into a (2E,4Z)-2,4-dienoyl-CoA. This intermediate cannot proceed directly through the core β-oxidation pathway, and must be processed via either of two alternative routes. In the first route a (2E,4Z)-2,4-dienoyl-CoA enters the so called reductase/isomerase pathway, which involves the enzymes 2,4-dienoyl-CoA reductase and delta-3, delta2-enoyl-CoA isomerase. In this route the dienoyl-CoA is converted to a (2E)-2-enoyl-CoA, which can be processed further by the core β-oxidation pathway. Alternatively, a (2E,4Z)-2,4-dienoyl-CoA can be converted to a (2Z)-2-enoyl-CoA through one more cycle of core beta-oxidation pathway. A cis-2-enoyl-CoA cannot be completely degraded via the core β-oxidation pathway since its hydratation yields a 2,3,4-saturated (3R)-3-hydroxyacyl-CoA which is not a substrate for ENZRXN-12592. Thus, the D-3-hydroxyacyl-CoA enters the so called epimerase pathway that involves converting a 2,3,4-saturated (3R)-3-hydroxyacyl-CoA to a 2,3,4-saturated (3S)-3-hydroxyacyl-CoA by ENZRXN-12606. Alternatively, this conversion can be performed by two stereo-specific enoyl-CoA hydratases. The L-3-hydroxyacyl-CoA then returns to the core β-oxidation pathway for complete degradation. The ENZRXN-12609 and ENZRXN-12606 activities, together with two enzyme activities also found in the core β-oxidation pathway, namely ENZRXN-12601 (2-enoyl-CoA hydratase I) and ENZRXN-12592, are attributed to a single multifunctional protein (MFP). Studies in Cucumis sativus cotyledon suggested the epimerase pathway is much more effective than the reductase/isomerase pathway [PMID 1879422], whereas studies in Arabidopsis thaliana indicated that both pathways have a similar contribution [PMID 11080293].

Reaction steps:
1. a 2,3,4-saturated (3R)-3-hydroxyacyl-CoA <=> a 2,3,4-saturated (3S)-3-hydroxyacyl-CoA (EC 5.1.2.3; OHBUTYRYL-COA-EPIM-RXN)
   no enzyme is linked to this step in the database
2. a 2,3,4-saturated (3R)-3-hydroxyacyl-CoA => a (2E)-2-enoyl-CoA + H2O (EC 4.2.1.119; RXN-7699)
   enzyme: D-specific enoyl-CoA hydratase, encoded by QL01P037215, QL02P004805, QL02P013536
3. a (2E,4Z)-2,4-dienoyl-CoA + NADPH + H+ => a (3E)-3-enoyl-CoA + NADP+ (EC 1.3.1.124; RXN-7835)
   enzyme: 2,4-dienoyl-CoA reductase, encoded by QL04P087224, QL11P013743
4. a (3E)-3-enoyl-CoA <=> a (2E)-2-enoyl-CoA (EC 5.3.3.8; RXN-7836)
   enzyme: enoyl-CoA isomerase, encoded by QL04P022006, QL05P004644, QL06P010066, QL06P016681, QL08P059070, QL02P045802, QL11P040946, QL12P029522, QL12P038629
5. a (2E)-2-enoyl-CoA + H2O <=> a 2,3,4-saturated (3S)-3-hydroxyacyl-CoA (EC 4.2.1.17; ENOYL-COA-HYDRAT-RXN)
   enzyme: enoyl-CoA hydratase, encoded by QL04P024303, QL04P024421, QL04P024463, QL04P024469, QL04P024602, QL04P035476, QL05P004644, QL06P010066, QL02P045802, QL12P029522, QL12P038629
   follows step 2

Genes (20): QL01P037215, SCP2, QL02P013536, QL04P087224, QL11P013743, QL04P022006, QL05P004644, MFP2, QL06P016681, QL08P059070, AIM1, QL11P040946, QL12P029522, QL12P038629, QL04P024303, QL04P024421, QL04P024463, QL04P024469, QL04P024602, QL04P035476
